Organism: Avicennia marina
Source: MapMan bin assignment (PLAZA 5.0)

Genes assigned to this bin (2):
- MSTRG.8183
- MSTRG.9722

MapMan bin: Amino acid metabolism > biosynthesis > aspartate family > aspartate-derived amino acids > isoleucine > acetolactate synthase complex > regulatory subunit
Identifier: 4.1.2.2.8.3.2
Parent bin: Amino acid metabolism > biosynthesis > aspartate family > aspartate-derived amino acids > isoleucine > acetolactate synthase complex
